Carnitine biosynthesis in Bos indicus

Class: Amine and polyamine biosynthesis. Proteins placed by automatic annotation (unreviewed entries).

Member: gamma-butyrobetaine dioxygenase (EC 1.14.11.1). Genes: BBOX1 (A0A6P5D066)
  4-(trimethylamino)butanoate + 2-oxoglutarate + O2 = carnitine + succinate + CO2 [RHEA:24028]
